A KEGG organism pathway
Organism: Bradyrhizobium amphicarpaeae (Prokaryotes > Bacteria > Alphaproteobacteria > Bradyrhizobium)
Projected from a reference pathway through KEGG orthologs, so not all of it need apply to this organism.

Reactions:
Daidzin => Daidzein. Daidzin + H2O <=> Daidzein + beta-D-Glucose (R13051, EC 3.2.1.21). Catalysed by beta-glucosidase: CIT40_23075.
Genistin => Genistein. Genistin + H2O <=> Genistein + beta-D-Glucose (R13052, EC 3.2.1.21). Catalysed by beta-glucosidase: CIT40_23075.
Isoquercitrin => Quercetin. Isoquercitrin + H2O <=> Quercetin + beta-D-Glucose (R13065, EC 3.2.1.21). Catalysed by beta-glucosidase: CIT40_23075.
Naringenin 7-O-beta-D-glucoside => Naringenin. Naringenin 7-O-beta-D-glucoside + H2O <=> Naringenin + beta-D-Glucose (R13081, EC 3.2.1.21). Catalysed by beta-glucosidase: CIT40_23075.

The pathway described above: Degradation of flavonoids - Bradyrhizobium amphicarpaeae
KEGG pathway brq00946
Class: Metabolism > Biosynthesis of other secondary metabolites

Flavonoids are polyphenolic compounds with the C6-C3-C6 skeleton structure. Natural flavonoids, including their O-glycoside and C-glycoside forms, are synthesized as plant secondary metabolites and thus ubiquitously found in foods of plant origin. Because of the potential health benefits of dietary flavonoids, there has been much interest in characterizing the involvement of gut microbiome and identifying key metabolites and their interactions. For example, equol metabolized from soy products is known to have estrogenic activity.
